Glutamine biosynthesis in Gloeocapsa PCC 7428

Genome GCF_000317555.1 (Cyanobacteriota); 5 of 6 orthologous groups present.

- GdhA, Glutamate dehydrogenase (COG0334; EC 1.4.1.2;EC 1.4.1.4): GLO7428_RS07845 (WP_015188031.1, 429 aa)
  L-glutamate + NAD(+) + H2O = 2-oxoglutarate + NH4(+) + NADH + H(+); L-glutamate + NADP(+) + H2O = 2-oxoglutarate + NH4(+) + NADPH + H(+)
- GlnA, Glutamine synthetase (COG0174; EC 6.3.1.2): GLO7428_RS12210 (WP_015188857.1, 474 aa), GLO7428_RS15045 (WP_015189424.1, 441 aa)
  L-glutamate + NH4(+) + ATP = L-glutamine + ADP + phosphate + H(+)
- GltB1, Glutamate synthase domain 1 (COG0067; EC 1.4.1.13): GLO7428_RS18340 (WP_231295644.1, 1561 aa)
  2 L-glutamate + NADP(+) = L-glutamine + 2-oxoglutarate + NADPH + H(+)
- GltB2, Glutamate synthase domain 2 (COG0069; EC 1.4.1.13): GLO7428_RS15155 (WP_015189445.1, 438 aa), GLO7428_RS18340 (WP_231295644.1, 1561 aa)
  2 L-glutamate + NADP(+) = L-glutamine + 2-oxoglutarate + NADPH + H(+)
- GltB3, Glutamate synthase domain 3 (COG0070; EC 1.4.1.13): GLO7428_RS15160 (WP_015189446.1, 233 aa), GLO7428_RS18340 (WP_231295644.1, 1561 aa)
  2 L-glutamate + NADP(+) = L-glutamine + 2-oxoglutarate + NADPH + H(+)
Not found in this genome: GltD (COG0493)
